# Redox homeostasis > enzymatic reactive oxygen scavenging > superoxide dismutase activities

Organism: Amborella trichopoda
Source: MapMan bin assignment (PLAZA 5.0)

Redox homeostasis > enzymatic reactive oxygen scavenging > superoxide dismutase activities > iron superoxide dismutase (FSD) (2):
ATR0665G402, ATR0807G208

Redox homeostasis > enzymatic reactive oxygen scavenging > superoxide dismutase activities > manganese superoxide dismutase (MSD) (1):
ATR1127G034

Redox homeostasis > enzymatic reactive oxygen scavenging > superoxide dismutase activities > copper/zinc superoxide dismutase (CSD) (3):
ATR0329G010, ATR0706G086, ATR0737G039

Redox homeostasis > enzymatic reactive oxygen scavenging > superoxide dismutase activities > copper chaperone (CCS) (1):
ATR0757G076

Identifier: 10.2.1
Parent bin: Redox homeostasis > enzymatic reactive oxygen scavenging
Child terms with annotated genes: Redox homeostasis > enzymatic reactive oxygen scavenging > superoxide dismutase activities > iron superoxide dismutase (FSD) (2); Redox homeostasis > enzymatic reactive oxygen scavenging > superoxide dismutase activities > manganese superoxide dismutase (MSD) (1); Redox homeostasis > enzymatic reactive oxygen scavenging > superoxide dismutase activities > copper/zinc superoxide dismutase (CSD) (3); Redox homeostasis > enzymatic reactive oxygen scavenging > superoxide dismutase activities > copper chaperone (CCS) (1)
